DTTP biosynthesis in Bifidobacterium callitrichos

Class: Pyrimidine metabolism. Proteins placed by automatic annotation (unreviewed entries).

Member: thymidylate synthase (EC 2.1.1.45). Genes: thyA (CPA40_03175, A0A2T3GBY2)
  dUMP + (6R)-5,10-methylene-5,6,7,8-tetrahydrofolate = 7,8-dihydrofolate + dTMP [RHEA:12104]
